A KEGG organism pathway
Organism: Streptomyces lavendulae subsp. lavendulae (Prokaryotes > Bacteria > Actinomycetota > Streptomyces)
Genes are placed on KEGG's reference pathway by orthology. The organism may not use every step.

[Reactions]
(6Z,9Z,12Z,15Z,18Z,21Z)-Tetracosahexaenoyl-CoA => (2E,6Z,9Z,12Z,15Z,18Z,21Z)-Tetracosaheptaenoyl-CoA. (6Z,9Z,12Z,15Z,18Z,21Z)-Tetracosahexaenoyl-CoA + Oxygen <=> (2E,6Z,9Z,12Z,15Z,18Z,21Z)-Tetracosaheptaenoyl-CoA + Hydrogen peroxide (R07934, EC 1.3.3.6). Catalysed by acyl-CoA oxidase: mmgC1 (SLAV_01670).
(6Z,9Z,12Z,15Z,18Z)-Tetracosapentaenoyl-CoA => (2E,6Z,9Z,12Z,15Z,18Z)-Tetracosahexaenoyl-CoA. (6Z,9Z,12Z,15Z,18Z)-Tetracosapentaenoyl-CoA + Oxygen <=> (2E,6Z,9Z,12Z,15Z,18Z)-Tetracosahexaenoyl-CoA + Hydrogen peroxide (R07950, EC 1.3.3.6). Catalysed by acyl-CoA oxidase: mmgC1.
Palmitoyl-CoA => Hexadecanoic acid. Palmitoyl-CoA + H2O <=> CoA + Hexadecanoic acid (R01274, EC 3.1.2.2, 3.1.2.20, 3.1.2.-). Catalysed by acyl-CoA thioesterase I: SLAV_36720; acyl-CoA thioesterase II: tesB1 (SLAV_23975), tesB2 (SLAV_32030).
Octadecanoyl-[acyl-carrier protein] => Oleoyl-[acyl-carrier protein]. Octadecanoyl-[acyl-carrier protein] + 2 Reduced ferredoxin + Oxygen + 2 H+ <=> Oleoyl-[acyl-carrier protein] + 2 Oxidized ferredoxin + 2 H2O (R03370, EC 1.14.19.2). Catalysed by acyl-[acyl-carrier protein] desaturase: desA1 (SLAV_07635).
Stearoyl-CoA => Oleoyl-CoA. Stearoyl-CoA + 2 Ferrocytochrome b5 + Oxygen + 2 H+ <=> Oleoyl-CoA + 2 Ferricytochrome b5 + 2 H2O (R02222, EC 1.14.19.1). Catalysed by stearoyl-CoA desaturase (Delta-9 desaturase): SLAV_22410.
Links Stearoyl-CoA and Oleoyl-CoA. Stearoyl-CoA + NADPH + H+ + Oxygen <=> Oleoyl-CoA + NADP+ + 2 H2O (R12048, EC 1.14.19.-). Catalysed by NADPH-dependent stearoyl-CoA 9-desaturase: desA3 (SLAV_36745); stearoyl-CoA 9-desaturase NADPH oxidoreductase: SLAV_36750.
Palmitoyl-CoA => Palmitoleoyl-CoA. Palmitoyl-CoA + 2 Ferrocytochrome b5 + Oxygen + 2 H+ <=> Palmitoleoyl-CoA + 2 Ferricytochrome b5 + 2 H2O (R12173, EC 1.14.19.1). Catalysed by stearoyl-CoA desaturase (Delta-9 desaturase): SLAV_22410.

Name of this pathway: Biosynthesis of unsaturated fatty acids - Streptomyces lavendulae subsp. lavendulae
KEGG pathway slx01040
Class: Metabolism > Lipid metabolism
